# O-Antigen nucleotide sugar biosynthesis - Microbacterium plantarum
KEGG pathway mpln00541
Organism: Microbacterium plantarum (Prokaryotes > Bacteria > Actinomycetota > Microbacterium)
The steps and any description are KEGG's general ones. This genome's genes are matched to them by orthology.
Only part of this genome's gene assignments is listed here.
Class: Metabolism > Glycan biosynthesis and metabolism

[dTDP-L-Rha biosynthesis, Glc-1P => dTDP-L-Rha (module M00793, complete in this genome)]
(1) D-Glucose 1-phosphate => dTDP-glucose. dTTP + D-Glucose 1-phosphate <=> Diphosphate + dTDP-glucose (R02328, EC 2.7.7.24). Catalysed by glucose-1-phosphate thymidylyltransferase: rfbA (VC184_12165).
(2) dTDP-glucose => dTDP-4-oxo-6-deoxy-D-glucose. dTDP-glucose <=> dTDP-4-oxo-6-deoxy-D-glucose + H2O (R06513, EC 4.2.1.46). Catalysed by dTDP-glucose 4,6-dehydratase: rfbB (VC184_12170).
(3) dTDP-4-oxo-6-deoxy-D-glucose <=> dTDP-4-dehydro-beta-L-rhamnose (R06514, EC 5.1.3.13). Catalysed by dTDP-4-dehydrorhamnose 3,5-epimerase/reductase: VC184_12175.
(4) dTDP-4-dehydro-beta-L-rhamnose => dTDP-L-rhamnose. dTDP-L-rhamnose + NADP+ <=> dTDP-4-dehydro-beta-L-rhamnose + NADPH + H+ (R02777, EC 1.1.1.133). Catalysed by dTDP-4-dehydrorhamnose 3,5-epimerase/reductase: VC184_12175.

[GDP-L-Fuc biosynthesis, GDP-Man => GDP-L-Fuc (module M01016, complete in this genome)]
(1) GDP-mannose => GDP-4-dehydro-6-deoxy-D-mannose. GDP-mannose <=> GDP-4-dehydro-6-deoxy-D-mannose + H2O (R00888, EC 4.2.1.47). Catalysed by GDPmannose 4,6-dehydratase: gmd (VC184_13570).
(2) GDP-4-dehydro-6-deoxy-D-mannose => GDP-L-fucose. GDP-L-fucose + NADP+ <=> GDP-4-dehydro-6-deoxy-D-mannose + NADPH + H+ (R05692, EC 1.1.1.271). Catalysed by GDP-L-fucose synthase: VC184_13575.

[Further reactions]
- UDP-glucose => UDP-glucuronate. UDP-glucose + H2O + 2 NAD+ <=> UDP-glucuronate + 2 NADH + 2 H+ (R00286, EC 1.1.1.22). Catalysed by UDPglucose 6-dehydrogenase: VC184_13670.
- UDP-N-acetyl-alpha-D-glucosamine <=> UDP-N-acetyl-D-mannosamine (R00420, EC 5.1.3.14). Catalysed by UDP-N-acetylglucosamine 2-epimerase (non-hydrolysing): VC184_12125.
- D-Mannose 1-phosphate <=> GDP-mannose. GTP + D-Mannose 1-phosphate <=> Diphosphate + GDP-mannose (R00885, EC 2.7.7.13). Catalysed by mannose-1-phosphate guanylyltransferase: VC184_12370.
- D-Glucose 1-phosphate <=> UDP-glucose. UTP + D-Glucose 1-phosphate <=> Diphosphate + UDP-glucose (R00289, EC 2.7.7.9). Catalysed by UTP--glucose-1-phosphate uridylyltransferase: galU (VC184_09640).
- N-Acetyl-alpha-D-glucosamine 1-phosphate => UDP-N-acetyl-alpha-D-glucosamine. UTP + N-Acetyl-alpha-D-glucosamine 1-phosphate <=> Diphosphate + UDP-N-acetyl-alpha-D-glucosamine (R00416, EC 2.7.7.23). Catalysed by bifunctional UDP-N-acetylglucosamine pyrophosphorylase / glucosamine-1-phosphate N-acetyltransferase: glmU (VC184_08825).

[Modules complete in this genome]
- dTDP-L-Rha biosynthesis, Glc-1P => dTDP-L-Rha (M00793)
- GDP-L-Fuc biosynthesis, GDP-Man => GDP-L-Fuc (M01016)
